Organism: Olea europaea
Source: MapMan bin assignment (PLAZA 5.0)

Genes assigned to this bin (1):
- Oeu024809.1

MapMan bin: Cell cycle organisation > DNA replication > maturation > ribonuclease H2 complex > subunit A
Identifier: 13.2.4.1.1
Parent bin: Cell cycle organisation > DNA replication > maturation > ribonuclease H2 complex
